GDP-L-fucose biosynthesis via de novo pathway in Kribbella italica

Class: Nucleotide-sugar biosynthesis. Proteins placed by automatic annotation (unreviewed entries).

Sub-pathway: GDP-L-fucose from GDP-alpha-D-mannose
Step 2 of 2: GDP-L-fucose synthase (EC 1.1.1.271). Genes: fcl (HDA39_000851, A0A7W9J2Z9)
  GDP-beta-L-fucose + NADP(+) = GDP-4-dehydro-alpha-D-rhamnose + NADPH + H(+) [RHEA:18885]
